Tetrahydrofolate biosynthesis in Marinifilum flexuosum

Class: Cofactor biosynthesis. Proteins placed by automatic annotation (unreviewed entries).

Sub-pathway: 2-amino-4-hydroxy-6-hydroxymethyl-7,8-dihydropteridine diphosphate from 7,8-dihydroneopterin triphosphate
Step 3 of 4: dihydroneopterin aldolase (EC 4.1.2.25). Genes: BXY64_3203 (A0A419WXM0)
  7,8-dihydroneopterin = 6-hydroxymethyl-7,8-dihydropterin + glycolaldehyde [RHEA:10540]

Sub-pathway: 7,8-dihydrofolate from 2-amino-4-hydroxy-6-hydroxymethyl-7,8-dihydropteridine diphosphate and 4-aminobenzoate
Step 1 of 2: dihydropteroate synthase (EC 2.5.1.15). Genes: BXY64_2267 (A0A419X367)
  (7,8-dihydropterin-6-yl)methyl diphosphate + 4-aminobenzoate = 7,8-dihydropteroate + diphosphate [RHEA:19949]

Sub-pathway: 5,6,7,8-tetrahydrofolate from 7,8-dihydrofolate
Step 1 of 1: dihydrofolate reductase (EC 1.5.1.3). Genes: BXY64_0535 (A0A419X7I7)
  (6S)-5,6,7,8-tetrahydrofolate + NADP(+) = 7,8-dihydrofolate + NADPH + H(+) [RHEA:15009]

Not placed at a step:
Other members. Genes: BXY64_2077 (A0A419X2R1), BXY64_0385 (A0A419X6K4)
